A KEGG organism pathway
Organism: Sulfitobacter albidus (Prokaryotes > Bacteria > Alphaproteobacteria > Sulfitobacter)
Derived from the reference map by orthology, which does not show that the pathway is active here.

[Reactions]
* L-Asparaginyl-tRNA(Asn) => L-Aspartyl-tRNA(Asn). L-Asparaginyl-tRNA(Asn) + L-Glutamate + Orthophosphate + ADP <=> L-Aspartyl-tRNA(Asn) + L-Glutamine + ATP + H2O (R04212, EC 6.3.5.6). Catalysed by aspartyl-tRNA(Asn)/glutamyl-tRNA(Gln) amidotransferase subunit A: gatA (KDD17_03030), KDD17_16625; aspartyl-tRNA(Asn)/glutamyl-tRNA(Gln) amidotransferase subunit B: gatB (KDD17_08580); aspartyl-tRNA(Asn)/glutamyl-tRNA(Gln) amidotransferase subunit C: gatC (KDD17_03025).
* Glutaminyl-tRNA => L-Glutamyl-tRNA(Gln). Glutaminyl-tRNA + L-Glutamate + Orthophosphate + ADP <=> L-Glutamyl-tRNA(Gln) + L-Glutamine + ATP + H2O (R03905, EC 6.3.5.7). Catalysed by aspartyl-tRNA(Asn)/glutamyl-tRNA(Gln) amidotransferase subunit A: gatA, KDD17_16625; aspartyl-tRNA(Asn)/glutamyl-tRNA(Gln) amidotransferase subunit B: gatB; aspartyl-tRNA(Asn)/glutamyl-tRNA(Gln) amidotransferase subunit C: gatC.
* L-Glutamate => L-Glutamyl-tRNA(Glu). tRNA(Glu) + L-Glutamate + ATP <=> L-Glutamyl-tRNA(Glu) + Diphosphate + AMP (R05578, EC 6.1.1.17). Catalysed by glutamyl-tRNA synthetase: KDD17_00695, KDD17_07920.

[Other genes on the map]
* KDD17_00275: tRNA-Ala [K14218]
* KDD17_00890: tRNA-Ala [K14218]
* KDD17_13165: tRNA-Ala [K14218]
* KDD17_00305: tRNA-Arg [K14219]
* KDD17_07310: tRNA-Arg [K14219]
* KDD17_11835: tRNA-Arg [K14219]
* KDD17_13740: tRNA-Arg [K14219]
* KDD17_07230: tRNA-Asn [K14220]
* KDD17_05690: tRNA-Asp [K14221]
* KDD17_05700: tRNA-Asp [K14221]
* KDD17_09710: tRNA-Cys [K14222]
* KDD17_01770: tRNA-Gln [K14223]
* KDD17_09275: tRNA-Glu [K14224]
* KDD17_02850: tRNA-Gly [K14225]
* KDD17_07470: tRNA-Gly [K14225]
* KDD17_08835: tRNA-Gly [K14225]
* KDD17_09055: tRNA-His [K14226]
* KDD17_00270: tRNA-Ile [K14227]
* KDD17_00885: tRNA-Ile [K14227]
* KDD17_04075: tRNA-Leu [K14228]
* KDD17_04715: tRNA-Leu [K14228]
* KDD17_05940: tRNA-Leu [K14228]
* KDD17_09500: tRNA-Phe [K14228]
* KDD17_09565: tRNA-Leu [K14228]
* KDD17_14430: tRNA-Leu [K14228]
* KDD17_14130: tRNA-Lys [K14229]
* KDD17_00390: tRNA-Met [K14230]
* KDD17_07210: tRNA-Ile [K14230]
* KDD17_12810: tRNA-Met [K14230]
* KDD17_02550: tRNA-Phe [K14231]
* KDD17_07650: tRNA-Pro [K14232]
* KDD17_07800: tRNA-Pro [K14232]
* KDD17_04755: tRNA-Ser [K14233]
* KDD17_06715: tRNA-Ser [K14233]
* KDD17_06975: tRNA-Ser [K14233]
* KDD17_10325: tRNA-Ser [K14233]
* KDD17_00915: tRNA-Thr [K14234]
* KDD17_04945: tRNA-Thr [K14234]
* KDD17_12255: tRNA-Trp [K14235]
* KDD17_08905: tRNA-Tyr [K14236]
* KDD17_00215: tRNA-Val [K14237]
* KDD17_05675: tRNA-Val [K14237]
* KDD17_05685: tRNA-Val [K14237]

The pathway described above: Aminoacyl-tRNA biosynthesis - Sulfitobacter albidus
KEGG pathway sual00970
Class: Genetic Information Processing > Translation
